# Protein translocation > peroxisome > importomer translocation system

Organism: Brachypodium distachyon
Source: MapMan bin assignment (PLAZA 5.0)

Protein translocation > peroxisome > importomer translocation system > cargo-receptor system (2):
LOC100831860 LOC100836670

Protein translocation > peroxisome > importomer translocation system > cargo-receptor docking complex (5):
- LOC124500701 (uncharacterized LOC124500701)
- LOC100834599 (peroxisomal membrane protein PEX14)
- LOC106865847 (peroxisomal membrane protein 13)
- LOC100839386 (peroxisomal membrane protein PEX14)
- LOC100825820 (peroxisomal membrane protein PEX14)

Protein translocation > peroxisome > importomer translocation system > receptor monoubiquitination system (5):
Bradi5g22710, LOC100822773, LOC100830228, LOC100842714, LOC100830966

Protein translocation > peroxisome > importomer translocation system > receptor polyubiquitination system (2):
LOC100821323 LOC100845440

Protein translocation > peroxisome > importomer translocation system > receptor export system (4):
LOC100843596, LOC100822720, LOC100842096, LOC100821633

Identifier: 23.4.1
Parent bin: Protein translocation > peroxisome
Child terms with annotated genes: Protein translocation > peroxisome > importomer translocation system > cargo-receptor system (2); Protein translocation > peroxisome > importomer translocation system > cargo-receptor docking complex (5); Protein translocation > peroxisome > importomer translocation system > receptor monoubiquitination system (5); Protein translocation > peroxisome > importomer translocation system > receptor polyubiquitination system (2); Protein translocation > peroxisome > importomer translocation system > receptor export system (4)
